EMBL GEMs Lysobacter capsici 55: Lysine metabolism
Organism: Lysobacter capsici 55
16 reactions and 9 genes.
The model file names no subsystems; reactions are grouped by the subsystem or pathway that their identifiers have in BiGG, VMH, KEGG or MetaCyc, so a group may be only a fragment of its pathway.

reaction | equation | compartment | EC | gene rule | PMID
Lysine oxygenase | L-Lysine + O2 → CO2 + H+ + H2O + 5-Aminopentanamide | cytosol | 1.13.12.2 | - | -
APENTAMAH | H2O + 5-Aminopentanamide → 5-Aminopentanoate + Ammonia | cytosol | 3.5.1.30 | IEQ11_RS13535 [WP_057921798_1] | -
5-aminopentanoate:2-oxoglutarate aminotransferase | 2-Oxoglutarate + 5-Aminopentanoate ⇌ L-Glutamate + 5-Oxopentanoate | cytosol | 2.6.1.48 | WP_057922807.1 | -
2 aminoadipate transaminase | L-Glutamate + 2 Oxoadipate ⇌ 2-Oxoglutarate + L 2 Aminoadipate | cytosol | 2.6.1.39 | - | -
D Lysine2 oxoglutarate aminotransferase | 2-Oxoglutarate + D-Lysine ⇌ D-Glutamate + 6-Amino-2-oxohexanoate | cytosol | - | - | -
PPD2CSPp spontaneous cyclization reaction | 6-Amino-2-oxohexanoate ⇌ H2O + Delta1-Piperideine-2-carboxylate | cytosol | - | - | -
L PipecolateNADP 2 oxidoreductase | H+ + Nicotinamide adenine dinucleotide phosphate - reduced + Delta1-Piperideine-2-carboxylate → Nicotinamide adenine dinucleotide phosphate + L-Pipecolate | cytosol | 1.5.1.21 | - | -
L Pipecolateoxygen 1 6 oxidoreductase | O2 + L-Pipecolate → H+ + Hydrogen peroxide + 2,3,4,5-Tetrahydropyridine-2-carboxylate | cytosol | 1.5.3.7 | - | -
AAPSAS | H+ + H2O + 2,3,4,5-Tetrahydropyridine-2-carboxylate ⇌ L 2 Aminoadipate 6 semialdehyde | cytosol | 1.2.1.31, 1.4.1.18 | - | -
L-aminoadipate-semialdehyde dehydrogenase (NADH) | H2O + Nicotinamide adenine dinucleotide + L 2 Aminoadipate 6 semialdehyde → 2 H+ + Nicotinamide adenine dinucleotide - reduced + L 2 Aminoadipate | cytosol | 1.2.1.31 | amaB [WP_057922016_1] | -
Glutarate-semialdehyde:NAD+ oxidoreductase | H2O + Nicotinamide adenine dinucleotide + 5-Oxopentanoate → 2 H+ + Nicotinamide adenine dinucleotide - reduced + Glutarate | cytosol | 1.2.1.20 | IEQ11_RS15620 [WP_031373678_1] or WP_057922032.1 | -
Glutaryl-CoA synthetase | ATP + Coenzyme A + Glutarate → ADP + Phosphate + Glutaryl-CoA | cytosol | 6.2.1.6 | sucD [WP_036104545_1] | -
Glutaryl-CoA dehydrogenase (citosol) | Flavin adenine dinucleotide oxidized + H+ + Glutaryl-CoA → Crotonoyl-CoA + CO2 + Flavin adenine dinucleotide reduced | cytosol | 1.3.99.7 | IEQ11_RS09780 [WP_057921377_1] | -
Lysine racemase | L-Lysine ⇌ D-Lysine | cytosol | 5.1.1.9 | - | -
2 Oxoadipatelipoamde 2 oxidoreductase decarboxylating and acceptor succinylating | H+ + 2 Oxoadipate + Lipoamide → CO2 + S-Glutaryldihydrolipoamide | cytosol | 1.2.4.2 | sucB [WP_036104227_1] | -
Glutaryl CoAdihydrolipoamide S succinyltransferase | Coenzyme A + S-Glutaryldihydrolipoamide → Dihydrolipoamide + Glutaryl-CoA | cytosol | 2.3.1.61 | WP_057921755.1 | -

Genes: amaB, IEQ11_RS13535, WP_057922807.1, sucD, WP_057921755.1, IEQ11_RS09780, sucB, IEQ11_RS15620, WP_057922032.1